Organism: Aquabacterium soli. Proteins placed by automatic annotation (unreviewed entries).

Sub-pathway: D-glyceraldehyde 3-phosphate and glycerone phosphate from D-glucose
Step 2 of 4: glucose-6-phosphate isomerase (EC 5.3.1.9). Genes: pgi (EIP75_18060, A0A3R8U1U1)
  alpha-D-glucose 6-phosphate = beta-D-fructose 6-phosphate [RHEA:11816]
Step 4 of 4: fructose-bisphosphate aldolase (EC 4.1.2.13). Genes: EIP75_07800 (A0A426VDC3)
  beta-D-fructose 1,6-bisphosphate = D-glyceraldehyde 3-phosphate + dihydroxyacetone phosphate [RHEA:14729]

Sub-pathway: D-glyceraldehyde 3-phosphate from glycerone phosphate
Step 1 of 1: triose-phosphate isomerase (EC 5.3.1.1). Genes: tpiA (EIP75_03250, A0A426VGN8)
  D-glyceraldehyde 3-phosphate = dihydroxyacetone phosphate [RHEA:18585]

Sub-pathway: pyruvate from D-glyceraldehyde 3-phosphate
Step 2 of 5: phosphoglycerate kinase (EC 2.7.2.3). Genes: pgk (EIP75_07760, A0A426VD82)
  (2R)-3-phosphoglycerate + ATP = (2R)-3-phospho-glyceroyl phosphate + ADP [RHEA:14801]
Step 3 of 5: phosphoglycerate mutase (2,3-diphosphoglycerate-dependent) (EC 5.4.2.11); phosphoglycerate mutase (2,3-diphosphoglycerate-independent) (EC 5.4.2.12). Genes: gpmA (EIP75_10895, A0A426VBX9)
  (2R)-2-phosphoglycerate = (2R)-3-phosphoglycerate [RHEA:15901]
Step 4 of 5: phosphopyruvate hydratase (EC 4.2.1.11). Genes: eno (EIP75_04205, A0A3R8S9J1)
  (2R)-2-phosphoglycerate = phosphoenolpyruvate + H2O [RHEA:10164]
Step 5 of 5: pyruvate kinase (EC 2.7.1.40). Genes: pyk (EIP75_07785, A0A426VDA9)
  pyruvate + ATP = phosphoenolpyruvate + ADP + H(+) [RHEA:18157]

Pathway: glycolysis (carbohydrate degradation) in Aquabacterium soli.
